One subsystem of AGORA2 Succinatimonas hippei YIT 12066, a genome-scale metabolic model of Succinatimonas hippei YIT 12066, version 2.01: 18 reactions and 4 genes.

reaction | equation | compartment | EC | gene rule | PMID
Hydrolysis of L-alanyl-L-aspartate | L-alanyl-L-aspartate + H2O ⇌ L-alanine + L-aspartate | cytosol | 3.4.11.23 | 762983.3.peg.1010 or 762983.3.peg.1660 or 762983.3.peg.443 or 762983.3.peg.799 | -
Hydrolysis of L-alanyl-L-glutamine | L-alanyl-L-glutamine + H2O ⇌ L-alanine + L-glutamine | cytosol | 3.4.11.23 | 762983.3.peg.1010 or 762983.3.peg.1660 or 762983.3.peg.443 or 762983.3.peg.799 | -
Hydrolysis of L-alanyl-L-glutamate | L-alanyl-L-glutamate + H2O ⇌ L-alanine + L-glutamate | cytosol | 3.4.11.23 | 762983.3.peg.1010 or 762983.3.peg.1660 or 762983.3.peg.443 or 762983.3.peg.799 | -
Hydrolysis of L-alanylglycine | L-alanylglycine + H2O ⇌ L-alanine + Glycine | cytosol | 3.4.11.23 | 762983.3.peg.1010 or 762983.3.peg.1660 or 762983.3.peg.443 or 762983.3.peg.799 | -
Hydrolysis of L-alanyl-L-histidine | L-alanyl-L-histidine + H2O ⇌ L-alanine + L-histidine | cytosol | 3.4.11.23 | 762983.3.peg.1010 or 762983.3.peg.1660 or 762983.3.peg.443 or 762983.3.peg.799 | -
Hydrolysis of L-alanyl-L-leucine | L-alanyl-L-leucine + H2O ⇌ L-alanine + L-leucine | cytosol | 3.4.11.23 | 762983.3.peg.1010 or 762983.3.peg.1660 or 762983.3.peg.443 or 762983.3.peg.799 | -
Hydrolysis of L-alanyl-L-threonine | L-alanyl-L-threonine + H2O ⇌ L-alanine + L-threonine | cytosol | 3.4.11.23 | 762983.3.peg.1010 or 762983.3.peg.1660 or 762983.3.peg.443 or 762983.3.peg.799 | -
Hydrolysis of L-methionyl-L-alanine | H2O + L-methionyl-L-alanine ⇌ L-alanine + L-methionine | cytosol | 3.4.11.23 | 762983.3.peg.1010 or 762983.3.peg.1660 or 762983.3.peg.443 or 762983.3.peg.799 | -
Hydrolysis of Glycyl-L-methionine | Glycyl-L-methionine + H2O ⇌ Glycine + L-methionine | cytosol | 3.4.11.23 | 762983.3.peg.1010 or 762983.3.peg.1660 or 762983.3.peg.443 or 762983.3.peg.799 | -
Hydrolysis of Glycyl-L-asparagine | Glycyl-L-asparagine + H2O ⇌ L-asparagine + Glycine | cytosol | 3.4.11.23 | 762983.3.peg.1010 or 762983.3.peg.1660 or 762983.3.peg.443 or 762983.3.peg.799 | -
Hydrolysis of Glycyl-L-aspartate | Glycyl-L-aspartate + H2O ⇌ L-aspartate + Glycine | cytosol | 3.4.11.23 | 762983.3.peg.1010 or 762983.3.peg.1660 or 762983.3.peg.443 or 762983.3.peg.799 | -
Hydrolysis of Glycyl-L-glutamine | Glycyl-L-glutamine + H2O ⇌ L-glutamine + Glycine | cytosol | 3.4.11.23 | 762983.3.peg.1010 or 762983.3.peg.1660 or 762983.3.peg.443 or 762983.3.peg.799 | -
Hydrolysis of Glycyl-L-glutamate | Glycyl-L-glutamate + H2O ⇌ L-glutamate + Glycine | cytosol | 3.4.11.23 | 762983.3.peg.1010 or 762983.3.peg.1660 or 762983.3.peg.443 or 762983.3.peg.799 | -
Hydrolysis of Glycylleucine | Glycylleucine + H2O ⇌ Glycine + L-leucine | cytosol | 3.4.11.2 | 762983.3.peg.1010 or 762983.3.peg.1660 or 762983.3.peg.443 or 762983.3.peg.799 | -
Hydrolysis of Glycylphenylalanine | Glycylphenylalanine + H2O ⇌ Glycine + L-phenylalanine | cytosol | 3.4.11.2 | 762983.3.peg.1010 or 762983.3.peg.1660 or 762983.3.peg.443 or 762983.3.peg.799 | -
Hydrolysis of Prolylglycine | Glycylproline + H2O ⇌ Glycine + L-proline | cytosol | 3.4.13.18 | 762983.3.peg.1010 or 762983.3.peg.1660 or 762983.3.peg.443 or 762983.3.peg.799 | -
Hydrolysis of Glycyl-L-tyrosine | Glycyl-L-tyrosine + H2O ⇌ Glycine + L-tyrosine | cytosol | 3.4.11.23 | 762983.3.peg.1010 or 762983.3.peg.1660 or 762983.3.peg.443 or 762983.3.peg.799 | -
Gly-Cys aminopeptidase | Gly-Cys + H2O → L-cysteine + Glycine | cytosol | - | 762983.3.peg.1010 or 762983.3.peg.1660 or 762983.3.peg.443 or 762983.3.peg.799 | -

Subsystem: Peptide metabolism